Organism: Macrococcus brunensis. Proteins placed by automatic annotation (unreviewed entries).

Member: pyridoxal 5'-phosphate synthase (glutamine hydrolyzing) (EC 4.3.3.6). Genes: pdxS (ERX27_05410, A0A4R6BDN6)
  aldehydo-D-ribose 5-phosphate + D-glyceraldehyde 3-phosphate + L-glutamine = pyridoxal 5'-phosphate + L-glutamate + phosphate + 3 H2O + H(+) [RHEA:31507]
Member: pyridoxal 5'-phosphate synthase (glutamine hydrolyzing) (EC 4.3.3.6); glutaminase (EC 3.5.1.2). Genes: pdxT (ERX27_05415, A0A4R6BE24)
  aldehydo-D-ribose 5-phosphate + D-glyceraldehyde 3-phosphate + L-glutamine = pyridoxal 5'-phosphate + L-glutamate + phosphate + 3 H2O + H(+) [RHEA:31507]
  L-glutamine + H2O = L-glutamate + NH4(+) [RHEA:15889]

Pathway: pyridoxal 5'-phosphate biosynthesis (cofactor biosynthesis) in Macrococcus brunensis.
